Tetrahydrofolate biosynthesis in Bifidobacterium animalis subsp. lactis AD011

Class: Cofactor biosynthesis. Proteins placed by automatic annotation (unreviewed entries).

Other members. Genes: dfrA (BLA_0435, B8DW85)
